Organism: Trinickia violacea. Proteins placed by automatic annotation (unreviewed entries).

Sub-pathway: dUMP from dCTP (dUTP route)
Step 1 of 2: dCTP deaminase (EC 3.5.4.13). Genes: dcd (FAZ95_04975, A0A4P8ILG3)
  dCTP + H2O + H(+) = dUTP + NH4(+) [RHEA:22680]
Step 2 of 2: dUTP diphosphatase (EC 3.6.1.23). Genes: dut (FAZ95_04375, A0A4P8IID2)
  dUTP + H2O = dUMP + diphosphate + H(+) [RHEA:10248]

Pathway: dUMP biosynthesis (pyrimidine metabolism) in Trinickia violacea.
